Biotin biosynthesis in Geotalea daltonii FRC-32

Class: Cofactor biosynthesis. Proteins placed by automatic annotation (unreviewed entries).

Sub-pathway: 7,8-diaminononanoate from 8-amino-7-oxononanoate (SAM route)
Step 1 of 1: adenosylmethionine--8-amino-7-oxononanoate transaminase (EC 2.6.1.62). Genes: bioA (Geob_3010, B9M307)
  (8S)-8-amino-7-oxononanoate + S-adenosyl-L-methionine = S-adenosyl-4-methylsulfanyl-2-oxobutanoate + (7R,8S)-7,8-diammoniononanoate [RHEA:16861]

Sub-pathway: biotin from 7,8-diaminononanoate
Step 1 of 2: dethiobiotin synthase (EC 6.3.3.3). Genes: bioD (Geob_3009, B9M306)
  (7R,8S)-7,8-diammoniononanoate + CO2 + ATP = (4R,5S)-dethiobiotin + ADP + phosphate + 3 H(+) [RHEA:15805]
  (7R,8S)-8-amino-7-(carboxyamino)nonanoate + ATP = (4R,5S)-dethiobiotin + ADP + phosphate + H(+) [RHEA:63684]

Not placed at a step:
Member: malonyl-[acyl-carrier protein] O-methyltransferase (EC 2.1.1.197). Genes: bioC (Geob_2086, B9M8U5)
  malonyl-[ACP] + S-adenosyl-L-methionine = malonyl-[ACP] methyl ester + S-adenosyl-L-homocysteine [RHEA:17105]
